One subsystem of Gut microbiome atlas model msp_0118, a genome-scale metabolic model of unclassified Bacteroides (metagenomic species pangenome msp_0118): 20 reactions.
The model file names no subsystems; reactions are grouped by the subsystem or pathway that their identifiers have in BiGG, VMH, KEGG or MetaCyc, so a group may be only a fragment of its pathway.

1. serine O-acetyltransferase, EC 2.3.1.30
   Acetyl-CoA + L-Serine => CoA + O-Acetyl-L-serine  (cytosol)

2. O3-Acetyl-L-serine acetate-lyase (adding hydrogen sulfide), EC 2.5.1.47, 2.5.1.65, 4.2.99.8
   H2S + O-Acetyl-L-serine => Acetate + H+ + L-Cysteine  (cytosol)

3. L-Cysteine L-homocysteine-lyase (deaminating), EC 4.1.99.1, 4.4.1.1, 4.4.1.8
   H2O + L-Cysteine => NH3 + Pyruvate + H2S  (cytosol)

4. L-Cystine Lysteine-lyase (deaminating), EC 4.4.1.1, 4.4.1.8
   H2O + L-Cystine <=> NH3 + Pyruvate + Thiocysteine  (cytosol)

5. O-Acetyl-L-homoserine acetate-lyase (adding methanethiol), EC 2.5.1.49, 4.2.99.8, 4.2.99.10
   H2S + O-Acetyl-L-homoserine => Acetate + H+ + Homocysteine  (cytosol)

6. 5-Methyltetrahydrofolate:L-homocysteine S-methyltransferase, EC 2.1.1.13, 2.1.1.14
   5-Methyltetrahydrofolate + Homocysteine => L-Methionine + Tetrahydrofolate  (cytosol)

7. ATP:L-methione S-adenosyltransferase, EC 2.5.1.6
   H2O + ATP + L-Methionine <=> Phosphate + PPi + S-Adenosyl-L-methionine  (cytosol)

8. S-Adenosyl-L-methionine:DNA (cytosine-5-)-methyltransferase, EC 2.1.1.37
   S-Adenosyl-L-methionine + DNA cytosine => S-Adenosyl-homocysteine + H+ + DNA 5-methylcytosine  (cytosol)

9. S-Adenosyl-L-homocysteine homocysteinylribohydrolase, EC 3.2.2.9
   H2O + S-Adenosyl-homocysteine <=> Adenine + S-Ribosylhomocysteine  (cytosol)

10. Methylthioadenosine methylthioribohydrolase, EC 3.2.2.16, 3.2.2.9
   H2O + 5-Methylthioadenosine <=> Adenine + 5-Methylthio-D-ribose  (cytosol)

11. 5'-Methylthioadenosine:orthophosphate, EC 2.4.2.28
   Phosphate + H+ + 5-Methylthioadenosine <=> Adenine + methylthioribose-1-phosphate  (cytosol)

12. L-Methionine methanethiol-lyase (deaminating), EC 4.4.1.11
   H2O + L-Methionine <=> NH3 + 2-Oxobutyrate + MTTL  (cytosol)

13. L-Cysteine:2-oxoglutarate aminotransferase, EC 2.6.1.3, 2.6.1.1
   2-Oxoglutarate + L-Cysteine <=> L-Glutamate + Mercaptopyruvate  (cytosol)

14. L-Cysteate:2-oxoglutarate aminotransferase, EC 2.6.1.1
   2-Oxoglutarate + L-Cysteate <=> L-Glutamate + 3-Sulfopyruvate  (cytosol)

15. 3-Sulfino-L-alanine:2-oxoglutarate aminotransferase, EC 2.6.1.1
   L-Glutamate + 3-Sulfinopyruvate => 2-Oxoglutarate + 3-Sulfinoalanine  (cytosol)

16. 3-Sulfino-L-alanine 4-carboxy-lyase, EC 4.1.1.12
   H+ + 3-Sulfinoalanine <=> L-Alanine + Sulfur dioxide  (cytosol)

17. 3-Mercaptolactate:NAD+ oxidoreductase, EC 1.1.1.27
   NADH + H+ + Mercaptopyruvate => NAD + 3-Mercaptolactate  (cytosol)

18. L-Serine hydro-lyase (deaminating), EC 4.3.1.17
   L-Serine <=> H2O + Dehydroalanine  (cytosol)

19. Acetyl-CoA:L-homoserine O-acetyltransferase, EC 2.3.1.31
   Acetyl-CoA + L-Homoserine => CoA + O-Acetyl-L-homoserine  (cytosol)

20. O-Acetyl-L-homoserine acetate-lyase (adding methanethiol), EC 2.5.1.49
   H2S2O3 + O-Acetyl-L-homoserine + trdrd => Acetate + Sulfite + Homocysteine + trdox  (cytosol)

Subsystem: Cysteine and methionine metabolism